AGORA2 Barnesiella intestinihominis ERR1204051: Fructose and mannose metabolism
Organism: Barnesiella intestinihominis ERR1204051
12 reactions and 16 genes.

- D-Fructose 1-phosphate ⇌ Dihydroxyacetone phosphate + D-Glyceraldehyde in the cytosol. D-Fructose 1-Phosphate D-Glyceraldehyde-3-Phosphate-Lyase (EC 4.1.2.13), encoded by ERR1204051.contigs.RAST.CDS.1536 or ERR1204051.contigs.RAST.CDS.2537. Rhea 30854; KEGG R02568; MetaNetX MNXR99460.
- L-Rhamnulose 1-phosphate ⇌ Dihydroxyacetone phosphate + (S)-lactaldehyde in the cytosol. Rhamnulose-1-phosphate aldolase (EC 4.1.2.19), encoded by ERR1204051.contigs.RAST.CDS.2488. MetaNetX MNXR84117.
- ATP + D-Mannose → ADP + H+ + D-Mannose 6-phosphate in the cytosol. Hexokinase (D-Mannose:ATP) (EC 2.7.1.1, 2.7.1.7), no gene assigned. Rhea 11031; KEGG R01326; MetaNetX MNXR95795.
- D-Mannose 6-phosphate ⇌ D-Fructose 6-phosphate in the cytosol. Mannose-6-Phosphate Isomerase (EC 5.3.1.8), encoded by ERR1204051.contigs.RAST.CDS.118 or ERR1204051.contigs.RAST.CDS.991. KEGG R01819; MetaNetX MNXR101382.
- D-Mannose 1-phosphate ⇌ D-Mannose 6-phosphate in the cytosol. Phosphomannomutase (EC 5.4.2.8), encoded by ERR1204051.contigs.RAST.CDS.1943. Rhea 11143; KEGG R01818; MetaNetX MNXR101729.
- ATP + D-Fructose → ADP + D-Fructose 6-phosphate + H+ in the cytosol. Hexokinase (D-Fructose:ATP) (EC 2.7.1.1, 2.7.1.4), encoded by ERR1204051.contigs.RAST.CDS.1420. KEGG R00867; MetaNetX MNXR100614.
- GDP + H+ + D-Mannose 1-phosphate → GDP-alpha-D-mannose(2-) + phosphate in the cytosol. Mannose-1-Phosphate Guanylyltransferase (GDP) (EC 2.7.7.22), encoded by ERR1204051.contigs.RAST.CDS.1329. Rhea 12908; KEGG R00883; MetaNetX MNXR101376.
- GDP-alpha-D-mannose(2-) → GDP-4-dehydro-6-deoxy-alpha-D-mannose(2-) + H2O in the cytosol. GDP-D-Mannose Dehydratase (EC 4.2.1.47), encoded by ERR1204051.contigs.RAST.CDS.2740. Rhea 23823; KEGG R00888; MetaNetX MNXR100377.
- GDP-4-dehydro-6-deoxy-alpha-D-mannose(2-) + H+ + NADPH → GDP-L-fucose(2-) + NADP+ in the cytosol. GDP-L-Fucose Synthase (EC 1.1.1.271), encoded by ERR1204051.contigs.RAST.CDS.2739. Rhea 18888; KEGG R05692; MetaNetX MNXR100108.
- H2O + mannotriose (beta-1,4) ⇌ D-Galactose + Melibiose in the cytosol. Alpha-galactosidase (EC 3.2.1.22), encoded by ERR1204051.contigs.RAST.CDS.1601 or ERR1204051.contigs.RAST.CDS.2539 or ERR1204051.contigs.RAST.CDS.1608 or ERR1204051.contigs.RAST.CDS.1605. MetaNetX MNXR79744.
- L-Rhamnose ⇌ L-Rhamnulose in the cytosol. L-rhamnose isomerase (EC 5.3.1.14), encoded by ERR1204051.contigs.RAST.CDS.2486. MetaNetX MNXR4630.
- ATP + L-Rhamnulose → ADP + H+ + L-Rhamnulose 1-phosphate in the cytosol. rhamnulokinase (EC 2.7.1.5), encoded by ERR1204051.contigs.RAST.CDS.2485. MetaNetX MNXR4631.